# Pyruvate metabolism - Corynebacterium striatum
KEGG pathway cstr00620
Organism: Corynebacterium striatum (Prokaryotes > Bacteria > Actinomycetota > Corynebacterium)
Derived from the reference map by orthology, which does not show that the pathway is active here.
Class: Metabolism > Carbohydrate metabolism

Pyruvate oxidation, pyruvate => acetyl-CoA (module M00307, complete in this genome)
1) Pyruvate + Thiamin diphosphate => 2-(alpha-Hydroxyethyl)thiamine diphosphate. Pyruvate + Thiamin diphosphate <=> 2-(alpha-Hydroxyethyl)thiamine diphosphate + CO2 (R00014, EC 1.2.4.1). Catalysed by pyruvate dehydrogenase E1 component: CBE89_04675.
2) 2-(alpha-Hydroxyethyl)thiamine diphosphate + Enzyme N6-(lipoyl)lysine <=> [Dihydrolipoyllysine-residue acetyltransferase] S-acetyldihydrolipoyllysine + Thiamin diphosphate (R03270, EC 1.2.4.1). Catalysed by pyruvate dehydrogenase E1 component: CBE89_04675.
3) [Dihydrolipoyllysine-residue acetyltransferase] S-acetyldihydrolipoyllysine <=> Acetyl-CoA + Enzyme N6-(dihydrolipoyl)lysine. Acetyl-CoA + Enzyme N6-(dihydrolipoyl)lysine <=> CoA + [Dihydrolipoyllysine-residue acetyltransferase] S-acetyldihydrolipoyllysine (R02569, EC 2.3.1.12). Catalysed by pyruvate dehydrogenase E2 component (dihydrolipoyllysine-residue acetyltransferase): CBE89_04905.
  Alternative to steps 1-3: Pyruvate => Acetyl-CoA. Pyruvate + CoA + NAD+ <=> Acetyl-CoA + CO2 + NADH + H+ (R00209, EC 1.2.1.104). Catalysed by pyruvate dehydrogenase E1 component: CBE89_04675; dihydrolipoyl dehydrogenase: CBE89_12460; pyruvate dehydrogenase E2 component (dihydrolipoyllysine-residue acetyltransferase): CBE89_04905.
4) Enzyme N6-(dihydrolipoyl)lysine <=> Enzyme N6-(lipoyl)lysine. Enzyme N6-(dihydrolipoyl)lysine + NAD+ <=> Enzyme N6-(lipoyl)lysine + NADH + H+ (R07618, EC 1.8.1.4). Catalysed by dihydrolipoyl dehydrogenase: CBE89_12460.

Phosphate acetyltransferase-acetate kinase pathway, acetyl-CoA => acetate (module M00579, complete in this genome)
1) Acetyl-CoA <=> Acetyl phosphate. Acetyl-CoA + Orthophosphate <=> CoA + Acetyl phosphate (R00230, EC 2.3.1.8). Catalysed by phosphate acetyltransferase: CBE89_02510.
2) Acetyl phosphate <=> Acetate. ATP + Acetate <=> ADP + Acetyl phosphate (R00315, EC 2.7.2.1). Catalysed by acetate kinase: CBE89_02515.

CAM (Crassulacean acid metabolism), dark (module M00168, complete in this genome)
1) Phosphoenolpyruvate + CO2 => Oxaloacetate. Orthophosphate + Oxaloacetate <=> H2O + Phosphoenolpyruvate + CO2 (R00345, EC 4.1.1.31). Catalysed by phosphoenolpyruvate carboxylase: CBE89_11035.
2) Oxaloacetate <=> (S)-Malate. (S)-Malate + NAD+ <=> Oxaloacetate + NADH + H+ (R00342, EC 1.1.1.37). Catalysed by malate dehydrogenase: CBE89_03945.

Further reactions
  Phosphoenolpyruvate => Pyruvate. ATP + Pyruvate <=> ADP + Phosphoenolpyruvate (R00200, EC 2.7.1.40). Catalysed by pyruvate kinase: CBE89_05355, CBE89_11120.
  Acetyl phosphate => Acetate. Acetyl phosphate + H2O <=> Acetate + Orthophosphate (R00317, EC 3.6.1.7). Catalysed by acylphosphatase: CBE89_05420.
  Acetyl-CoA + Formate <=> Pyruvate. Acetyl-CoA + Formate <=> CoA + Pyruvate (R00212, EC 2.3.1.54). Catalysed by formate C-acetyltransferase: CBE89_03445.
  Acetyl-CoA => Acetoacetyl-CoA. 2 Acetyl-CoA <=> CoA + Acetoacetyl-CoA (R00238, EC 2.3.1.9). Catalysed by acetyl-CoA C-acetyltransferase: CBE89_03070, CBE89_10595.
  Pyruvate => Oxaloacetate. ATP + Pyruvate + HCO3- <=> ADP + Orthophosphate + Oxaloacetate (R00344, EC 6.4.1.1). Catalysed by pyruvate carboxylase: CBE89_10815.
  Pyruvate => Acetate. Pyruvate + Ubiquinone + H2O <=> Acetate + Ubiquinol + CO2 (R03145, EC 1.2.5.1). Catalysed by pyruvate dehydrogenase (quinone): CBE89_03000.
  Acetate <=> Acetyl-CoA. Succinyl-CoA + Acetate <=> Acetyl-CoA + Succinate (R10343, EC 2.8.3.18). Catalysed by succinyl-CoA:acetate CoA-transferase: CBE89_03170.
  Acetyl-CoA => Malonyl-CoA. ATP + Acetyl-CoA + HCO3- <=> ADP + Orthophosphate + Malonyl-CoA (R00742, EC 6.4.1.2). Catalysed by acetyl-CoA/propionyl-CoA/long-chain acyl-CoA carboxylase, biotin carboxylase, biotin carboxyl carrier protein: CBE89_10560, CBE89_10805.
  Acetyl-CoA => alpha-Isopropylmalate. alpha-Isopropylmalate + CoA <=> Acetyl-CoA + 3-Methyl-2-oxobutanoic acid + H2O (R01213, EC 2.3.3.13). Catalysed by 2-isopropylmalate synthase: CBE89_12860.
  (R)-Lactate => Pyruvate. (R)-Lactate + Acceptor <=> Pyruvate + Reduced acceptor (R00297, EC 1.1.99.6). Catalysed by D-lactate dehydrogenase: CBE89_06250, CBE89_07110.
  Phosphoenolpyruvate => Pyruvate. Nucleoside triphosphate + Pyruvate <=> NDP + Phosphoenolpyruvate (R02320, EC 2.7.1.40). Catalysed by pyruvate kinase: CBE89_05355, CBE89_11120.
  Oxaloacetate <=> Phosphoenolpyruvate. GTP + Oxaloacetate <=> GDP + Phosphoenolpyruvate + CO2 (R00431, EC 4.1.1.32). Catalysed by phosphoenolpyruvate carboxykinase (GTP): CBE89_02165.
  Oxaloacetate <=> Phosphoenolpyruvate. ITP + Oxaloacetate <=> IDP + Phosphoenolpyruvate + CO2 (R00726, EC 4.1.1.32). Catalysed by phosphoenolpyruvate carboxykinase (GTP): CBE89_02165.
  (S)-Malate <=> Fumarate. (S)-Malate <=> Fumarate + H2O (R01082, EC 4.2.1.2). Catalysed by fumarate hydratase, class II: aspA (CBE89_08900).
  (S)-Malate <=> Oxaloacetate. (S)-Malate + FAD <=> Oxaloacetate + FADH2 (R01257, EC 1.1.5.4). Catalysed by malate dehydrogenase (quinone): CBE89_05705.
  (S)-Lactate <=> Pyruvate. (S)-Lactate + NAD+ <=> Pyruvate + NADH + H+ (R00703, EC 1.1.1.27). Catalysed by L-lactate dehydrogenase: CBE89_01975.
  Ethanol <=> Acetaldehyde. Ethanol + NADP+ <=> Acetaldehyde + NADPH + H+ (R00746, EC 1.1.1.2). Catalysed by alcohol dehydrogenase (NADP+): CBE89_07940.
  Acetaldehyde <=> Acetate. Acetaldehyde + NADP+ + H2O <=> Acetate + NADPH + H+ (R00711, EC 1.2.1.-). Catalysed by aldehyde dehydrogenase: CBE89_02380.
  (R)-S-Lactoylglutathione => (R)-Lactate. (R)-S-Lactoylglutathione + H2O <=> Glutathione + (R)-Lactate (R01736, EC 3.1.2.6). Catalysed by hydroxyacylglutathione hydrolase: CBE89_06550.

Modules complete in this genome
  Phosphate acetyltransferase-acetate kinase pathway, acetyl-CoA => acetate (M00579)
  CAM (Crassulacean acid metabolism), dark (M00168)
  Pyruvate oxidation, pyruvate => acetyl-CoA (M00307)
